Glycerolipid metabolism - Candidatus Puniceispirillum marinum
KEGG pathway apb00561
Organism: Candidatus Puniceispirillum marinum (Prokaryotes > Bacteria > Alphaproteobacteria > Puniceispirillum)
Derived from the reference map by orthology, which does not show that the pathway is active here.
Only part of this genome's gene assignments is listed here.
Class: Metabolism > Lipid metabolism

Reactions:
- 1-Acyl-sn-glycerol 3-phosphate => Phosphatidate. Phosphatidate + CoA <=> 1-Acyl-sn-glycerol 3-phosphate + Acyl-CoA (R02241, EC 2.3.1.51). Catalysed by 1-acyl-sn-glycerol-3-phosphate acyltransferase: SAR116_2351.
- Glycerol => sn-Glycerol 3-phosphate. ATP + Glycerol <=> ADP + sn-Glycerol 3-phosphate (R00847, EC 2.7.1.30). Catalysed by glycerol kinase: SAR116_0884.
- Acyl phosphate + sn-Glycerol 3-phosphate => 1-Acyl-sn-glycerol 3-phosphate. Acyl phosphate + sn-Glycerol 3-phosphate <=> 1-Acyl-sn-glycerol 3-phosphate + Orthophosphate (R12241, EC 2.3.1.275). Catalysed by acyl phosphate:glycerol-3-phosphate acyltransferase: SAR116_0615.
- Digalactosyl-diacylglycerol => 1,2-Diacyl-3-beta-D-galactosyl-sn-glycerol. Digalactosyl-diacylglycerol + H2O <=> 1,2-Diacyl-3-beta-D-galactosyl-sn-glycerol + D-Galactose (R04470, EC 3.2.1.22). Catalysed by alpha-galactosidase: SAR116_1196.
- D-Glyceraldehyde <=> D-Glycerate. D-Glyceraldehyde + NAD+ + H2O <=> D-Glycerate + NADH + H+ (R01752, EC 1.2.1.3). Catalysed by aldehyde dehydrogenase (NAD+): SAR116_0754, SAR116_1715, SAR116_2169.
- D-Glycerate => 2-Phospho-D-glycerate. D-Glycerate + ATP <=> 2-Phospho-D-glycerate + ADP (R08572, EC 2.7.1.165). Catalysed by glycerate 2-kinase: SAR116_2472.
- Acyl-[acyl-carrier protein] => Acyl phosphate. Acyl-[acyl-carrier protein] + Orthophosphate <=> Acyl phosphate + Acyl-carrier protein (R12240, EC 2.3.1.274). Catalysed by phosphate acyltransferase: SAR116_0171.
